PpGpp biosynthesis in Streptomyces gilvosporeus

Class: Purine metabolism. Proteins placed by automatic annotation (unreviewed entries).

Sub-pathway: ppGpp from GTP
Step 1 of 2: GTP diphosphokinase (EC 2.7.6.5). Genes: B1H19_09525 (A0A1V0TP10)
  GTP + ATP = guanosine 3'-diphosphate 5'-triphosphate + AMP [RHEA:22088]
